N-acetylneuraminate degradation in Hanamia caeni

Class: Amino-sugar metabolism. Proteins placed by automatic annotation (unreviewed entries).

Sub-pathway: D-fructose 6-phosphate from N-acetylneuraminate
Step 5 of 5: glucosamine-6-phosphate deaminase (EC 3.5.99.6). Genes: nagB (EFY79_19240, A0A3M9N7U1)
  alpha-D-glucosamine 6-phosphate + H2O = beta-D-fructose 6-phosphate + NH4(+) [RHEA:12172]
